Organism: Mobiluncus holmesii ATCC 35242. Proteins placed by automatic annotation (unreviewed entries).

Member: ribonucleoside-diphosphate reductase (EC 1.17.4.1). Genes: HMPREF0576_1692 (E6M610), HMPREF0576_1694 (E6M612)
  a 2'-deoxyribonucleoside 5'-diphosphate + [thioredoxin]-disulfide + H2O = a ribonucleoside 5'-diphosphate + [thioredoxin]-dithiol [RHEA:23252]

Pathway: DNA replication (genetic information processing) in Mobiluncus holmesii ATCC 35242.
